Organism: Bradyrhizobium cajani. Proteins placed by automatic annotation (unreviewed entries).

Sub-pathway: iminoaspartate from L-aspartate (dehydrogenase route)
Step 1 of 1: aspartate dehydrogenase (EC 1.4.1.21). Genes: nadX (GPL20_20185, A0A844T880)
  L-aspartate + NADP(+) + H2O = oxaloacetate + NH4(+) + NADPH + H(+) [RHEA:11784]
  L-aspartate + NAD(+) + H2O = oxaloacetate + NH4(+) + NADH + H(+) [RHEA:11788]

Sub-pathway: iminoaspartate from L-aspartate (oxidase route)
Step 1 of 1: L-aspartate oxidase (EC 1.4.3.16). Genes: GPL20_13910 (A0A844T7C5)
  L-aspartate + O2 = iminosuccinate + H2O2 [RHEA:25876]

Sub-pathway: nicotinate D-ribonucleotide from nicotinate
Step 1 of 1: nicotinate phosphoribosyltransferase (EC 6.3.4.21). Genes: pncB (GPL20_14595, A0A844T557)
  5-phospho-alpha-D-ribose 1-diphosphate + nicotinate + ATP + H2O = nicotinate beta-D-ribonucleotide + ADP + phosphate + diphosphate [RHEA:36163]

Sub-pathway: quinolinate from L-kynurenine
Step 2 of 3: kynureninase (EC 3.7.1.3). Genes: kynU (GPL20_31760, A0A844TEW9)
  L-kynurenine + H2O = anthranilate + L-alanine + H(+) [RHEA:16813]
  3-hydroxy-L-kynurenine + H2O = 3-hydroxyanthranilate + L-alanine + H(+) [RHEA:25143]

Sub-pathway: quinolinate from iminoaspartate
Step 1 of 1: quinolinate synthase (EC 2.5.1.72). Genes: nadA (GPL20_13915, A0A844T5C1)
  iminosuccinate + dihydroxyacetone phosphate = quinolinate + phosphate + 2 H2O + H(+) [RHEA:25888]

Sub-pathway: nicotinate D-ribonucleotide from quinolinate
Step 1 of 1: nicotinate-nucleotide diphosphorylase (carboxylating) (EC 2.4.2.19). Genes: nadC (GPL20_13905, A0A844T957)
  nicotinate beta-D-ribonucleotide + CO2 + diphosphate = quinolinate + 5-phospho-alpha-D-ribose 1-diphosphate + 2 H(+) [RHEA:12733]

Sub-pathway: deamido-NAD(+) from nicotinate D-ribonucleotide
Step 1 of 1: nicotinate-nucleotide adenylyltransferase (EC 2.7.7.18). Genes: nadD (GPL20_17260, A0A844T6K1)
  nicotinate beta-D-ribonucleotide + ATP + H(+) = deamido-NAD(+) + diphosphate [RHEA:22860]

Sub-pathway: NAD(+) from deamido-NAD(+) (L-Gln route)
Step 1 of 1: NAD(+) synthase (glutamine-hydrolyzing) (EC 6.3.5.1). Genes: nadE (GPL20_23370, A0A844TH47), nadE (GPL20_28755, A0A844TR37)
  deamido-NAD(+) + L-glutamine + ATP + H2O = L-glutamate + AMP + diphosphate + NAD(+) + H(+) [RHEA:24384]

Sub-pathway: NAD(+) from deamido-NAD(+) (ammonia route)
Step 1 of 1: NAD(+) synthase (EC 6.3.1.5). Genes: nadE (GPL20_02125, A0A844T6A0)
  deamido-NAD(+) + NH4(+) + ATP = AMP + diphosphate + NAD(+) + H(+) [RHEA:21188]

Pathway: NAD(+) biosynthesis (cofactor biosynthesis) in Bradyrhizobium cajani.
